IMP biosynthesis via de novo pathway in Halarchaeum rubridurum

Class: Purine metabolism. Proteins placed by automatic annotation (unreviewed entries).

Sub-pathway: 5-amino-1-(5-phospho-D-ribosyl)imidazole from N(2)-formyl-N(1)-(5-phospho-D-ribosyl)glycinamide
Step 1 of 2: phosphoribosylformylglycinamidine synthase (EC 6.3.5.3). Genes: purL (GCM10009017_14440, A0A830FMS9), purS (GCM10009017_03790, A0A830FTC6)
  N(2)-formyl-N(1)-(5-phospho-beta-D-ribosyl)glycinamide + L-glutamine + ATP + H2O = 2-formamido-N(1)-(5-O-phospho-beta-D-ribosyl)acetamidine + L-glutamate + ADP + phosphate + H(+) [RHEA:17129]
Step 2 of 2: phosphoribosylformylglycinamidine cyclo-ligase (EC 6.3.3.1). Genes: purM (GCM10009017_14970, A0A830FV65)
  2-formamido-N(1)-(5-O-phospho-beta-D-ribosyl)acetamidine + ATP = 5-amino-1-(5-phospho-beta-D-ribosyl)imidazole + ADP + phosphate + H(+) [RHEA:23032]

Sub-pathway: 5-amino-1-(5-phospho-D-ribosyl)imidazole-4-carboxylate from 5-amino-1-(5-phospho-D-ribosyl)imidazole (N5-CAIR route)
Step 1 of 2: 5-(carboxyamino)imidazole ribonucleotide synthase (EC 6.3.4.18). Genes: purK (GCM10009017_23550, A0A830G3G7)
  5-amino-1-(5-phospho-beta-D-ribosyl)imidazole + hydrogencarbonate + ATP = 5-carboxyamino-1-(5-phospho-D-ribosyl)imidazole + ADP + phosphate + 2 H(+) [RHEA:19317]
Step 2 of 2: 5-(carboxyamino)imidazole ribonucleotide mutase (EC 5.4.99.18). Genes: purE (GCM10009017_23560, A0A830G335)
  5-carboxyamino-1-(5-phospho-D-ribosyl)imidazole + H(+) = 5-amino-1-(5-phospho-D-ribosyl)imidazole-4-carboxylate [RHEA:13193]

Sub-pathway: 5-amino-1-(5-phospho-D-ribosyl)imidazole-4-carboxamide from 5-amino-1-(5-phospho-D-ribosyl)imidazole-4-carboxylate
Step 1 of 2: phosphoribosylaminoimidazolesuccinocarboxamide synthase (EC 6.3.2.6). Genes: purC (GCM10009017_03760, A0A830FT11)
  5-amino-1-(5-phospho-D-ribosyl)imidazole-4-carboxylate + L-aspartate + ATP = (2S)-2-[5-amino-1-(5-phospho-beta-D-ribosyl)imidazole-4-carboxamido]succinate + ADP + phosphate + 2 H(+) [RHEA:22628]

Sub-pathway: IMP from 5-formamido-1-(5-phospho-D-ribosyl)imidazole-4-carboxamide
Step 1 of 1: IMP cyclohydrolase (EC 3.5.4.10). Genes: purO (GCM10009017_26110, A0A830G482)
  IMP + H2O = 5-formamido-1-(5-phospho-D-ribosyl)imidazole-4-carboxamide [RHEA:18445]

Sub-pathway: N(1)-(5-phospho-D-ribosyl)glycinamide from 5-phospho-alpha-D-ribose 1-diphosphate
Step 1 of 2: amidophosphoribosyltransferase (EC 2.4.2.14). Genes: purF (GCM10009017_00200, A0A830FXF8)
  5-phospho-beta-D-ribosylamine + L-glutamate + diphosphate = 5-phospho-alpha-D-ribose 1-diphosphate + L-glutamine + H2O [RHEA:14905]
Step 2 of 2: phosphoribosylamine--glycine ligase (EC 6.3.4.13). Genes: purD (GCM10009017_00720, A0A830FXB0)
  5-phospho-beta-D-ribosylamine + glycine + ATP = N(1)-(5-phospho-beta-D-ribosyl)glycinamide + ADP + phosphate + H(+) [RHEA:17453]

Not placed at a step:
Other members. Genes: purD (GCM10009017_09580, A0A830FYK7), GCM10009017_21650 (A0A830G1Q4)
